# Vesicle trafficking > post-Golgi trafficking > coat protein recruiting > ARF-GTPase

Organism: Lonicera japonica
Source: MapMan bin assignment (PLAZA 5.0)

Genes assigned to this bin (3):
- Lj1C1033G7
- Lj3A721G32
- Lj7A470G65

Identifier: 22.3.2.1
Parent bin: Vesicle trafficking > post-Golgi trafficking > coat protein recruiting
